Organism: Vreelandella arcis. Proteins placed by automatic annotation (unreviewed entries).

Sub-pathway: pyridoxine 5'-phosphate from D-erythrose 4-phosphate
Step 2 of 5: 4-phosphoerythronate dehydrogenase (EC 1.1.1.290). Genes: pdxB (SAMN04487951_106133, A0A1H0CP47)
  4-phospho-D-erythronate + NAD(+) = (R)-3-hydroxy-2-oxo-4-phosphooxybutanoate + NADH + H(+) [RHEA:18829]
Step 3 of 5: phosphoserine transaminase (EC 2.6.1.52). Genes: serC (SAMN04487951_102164, A0A1G9YIT9)
  4-(phosphooxy)-L-threonine + 2-oxoglutarate = (R)-3-hydroxy-2-oxo-4-phosphooxybutanoate + L-glutamate [RHEA:16573]
  O-phospho-L-serine + 2-oxoglutarate = 3-phosphooxypyruvate + L-glutamate [RHEA:14329]
Step 4 of 5: 4-hydroxythreonine-4-phosphate dehydrogenase (EC 1.1.1.262). Genes: pdxA (SAMN04487951_11633, A0A1H0HP39)
  4-(phosphooxy)-L-threonine + NAD(+) = 3-amino-2-oxopropyl phosphate + CO2 + NADH [RHEA:32275]
Step 5 of 5: pyridoxine 5'-phosphate synthase (EC 2.6.99.2). Genes: pdxJ (SAMN04487951_103236, A0A1G9ZT48)
  3-amino-2-oxopropyl phosphate + 1-deoxy-D-xylulose 5-phosphate = pyridoxine 5'-phosphate + phosphate + 2 H2O + H(+) [RHEA:15265]

Pathway: pyridoxine 5'-phosphate biosynthesis (cofactor biosynthesis) in Vreelandella arcis.
